Organism: Segatella copri. Proteins placed by automatic annotation (unreviewed entries).

Sub-pathway: phenylpyruvate from prephenate
Step 1 of 1: prephenate dehydratase (EC 4.2.1.51). Genes: F7D20_08550 (A0A6A7WBZ1)
  prephenate + H(+) = 3-phenylpyruvate + CO2 + H2O [RHEA:21648]

Pathway: L-phenylalanine biosynthesis (amino-acid biosynthesis) in Segatella copri.
